One subsystem of EMBL GEMs Tenacibaculum holothuriorum S2 2, a genome-scale metabolic model of Tenacibaculum holothuriorum S2 2: 84 reactions and 10 genes.
The model file names no subsystems; reactions are grouped by the subsystem or pathway that their identifiers have in BiGG, VMH, KEGG or MetaCyc, so a group may be only a fragment of its pathway.

reaction | equation | compartment | EC | gene rule | PMID
2-acyl-glycerophospho-glycerol acyltransferase (n-C12:0) | 2-Acyl-sn-glycero-3-phosphoglycerol (n-C12:0) + ATP + Dodecanoate (n-C12:0) => AMP + Phosphatidylglycerol (didodecanoyl, n-C12:0) + Diphosphate | cytosol | - | - | -
2-acyl-glycerophospho-glycerol acyltransferase (n-C14:0) | 2-Acyl-sn-glycero-3-phosphoglycerol (n-C14:0) + ATP + Tetradecanoate (n-C14:0) => AMP + Phosphatidylglycerol (ditetradecanoyl, n-C14:0) + Diphosphate | cytosol | - | - | -
2-acyl-glycerophospho-glycerol acyltransferase (n-C16:1) | 2-Acyl-sn-glycero-3-phosphoglycerol (n-C16:1) + ATP + Hexadecenoate (n-C16:1) => AMP + Phosphatidylglycerol (dihexadec-9-enoyl, n-C16:1) + Diphosphate | cytosol | - | - | -
2-acyl-glycerophospho-glycerol acyltransferase (n-C18:1) | 2-Acyl-sn-glycero-3-phosphoglycerol (n-C18:1) + ATP + Octadecenoate (n-C18:1) => AMP + Phosphatidylglycerol (dioctadec-11-enoyl, n-C18:1) + Diphosphate | cytosol | - | - | -
Diacylglycerol kinase (n-C14:1) | 1,2-Diacyl-sn-glycerol (ditetradec-7-enoyl, n-C14:1) + ATP => ADP + H+ + 1,2-ditetradec-7-enoyl-sn-glycerol 3-phosphate | cytosol | - | - | -
CDP-diacylglycerol synthetase (n-C14:1) | CTP + H+ + 1,2-ditetradec-7-enoyl-sn-glycerol 3-phosphate => CDP-1,2-ditetradec-7-enoylglycerol + Diphosphate | cytosol | 2.7.7.41 | WP_086030387.1 | -
Phosphatidylglycerol synthase (n-C14:1) | CDP-1,2-ditetradec-7-enoylglycerol + Glycerol 3-phosphate => CMP + H+ + Phosphatidylglycerophosphate (ditetradec-7-enoyl, n-C14:1) | cytosol | - | - | -
Diacylglycerol kinase (n-C16:1) | 1,2-Diacyl-sn-glycerol (dihexadec-9-enoyl, n-C16:1) + ATP => ADP + H+ + 1,2-dihexadec-9-enoyl-sn-glycerol 3-phosphate | cytosol | - | - | -
CDP-diacylglycerol synthetase (n-C16:1) | CTP + H+ + 1,2-dihexadec-9-enoyl-sn-glycerol 3-phosphate => CDP-1,2-dihexadec-9-enoylglycerol + Diphosphate | cytosol | 2.7.7.41 | WP_086030387.1 or WP_086030696.1 | -
Phosphatidylglycerol synthase (n-C16:1) | CDP-1,2-dihexadec-9-enoylglycerol + Glycerol 3-phosphate => CMP + H+ + Phosphatidylglycerophosphate (dihexadec-9-enoyl, n-C16:1) | cytosol | 2.7.8.5 | - | -
Phosphatidylserine syntase (n-C16:1) | CDP-1,2-dihexadec-9-enoylglycerol + L-Serine => CMP + H+ + Phosphatidylserine (dihexadec-9-enoyl, n-C16:1) | cytosol | 2.7.8.8 | - | -
Phosphatidylserine decarboxylase (n-C16:1) | H+ + Phosphatidylserine (dihexadec-9-enoyl, n-C16:1) => CO2 + Phosphatidylethanolamine (dihexadec-9enoyl, n-C16:1) | cytosol | 4.1.1.65 | WP_086030601.1 | -
Glycerophosphodiester phosphodiesterase (Glycerophosphocholine) | Sn-Glycero-3-phosphocholine + H2O => Choline + Glycerol 3-phosphate + H+ | cytosol | 3.1.4.46 | WP_086029698.1 | -
Glycerol-3-phosphate acyltransferase (C12:0) | Dodecanoyl-ACP (n-C12:0ACP) + Glycerol 3-phosphate => 1-dodecanoyl-sn-glycerol 3-phosphate + Acyl carrier protein | cytosol | 2.3.1.15 | - | -
1-tetradecanoyl-sn-glycerol 3-phosphate O-acyltransferase (n-C12:0) | 1-dodecanoyl-sn-glycerol 3-phosphate + Dodecanoyl-ACP (n-C12:0ACP) => Acyl carrier protein + 1,2-didodecanoyl-sn-glycerol 3-phosphate | cytosol | 2.3.1.51 | WP_086029146.1 or WP_086031340.1 or WP_086031349.1 | -
CDP-diacylglycerol synthetase (n-C12:0) | CTP + H+ + 1,2-didodecanoyl-sn-glycerol 3-phosphate => CDP-1,2-didodecanoylglycerol + Diphosphate | cytosol | 2.7.7.41 | WP_086030387.1 or WP_086030696.1 | -
Phosphatidylserine syntase (n-C12:0) | CDP-1,2-didodecanoylglycerol + L-Serine => CMP + H+ + Phosphatidylserine (didodecanoyl, n-C12:0) | cytosol | 2.7.8.8 | - | -
Phosphatidylserine decarboxylase (n-C12:0) | H+ + Phosphatidylserine (didodecanoyl, n-C12:0) => CO2 + Phosphatidylethanolamine (didodecanoyl, n-C12:0) | cytosol | 4.1.1.65 | WP_086030601.1 | -
Glycerol-3-phosphate acyltransferase (C14:0) | Glycerol 3-phosphate + Myristoyl-ACP (n-C14:0ACP) => 1-tetradecanoyl-sn-glycerol 3-phosphate + Acyl carrier protein | cytosol | 2.3.1.15 | - | -
1-tetradecanoyl-sn-glycerol 3-phosphate O-acyltransferase (n-C14:0) | 1-tetradecanoyl-sn-glycerol 3-phosphate + Myristoyl-ACP (n-C14:0ACP) => Acyl carrier protein + 1,2-ditetradecanoyl-sn-glycerol 3-phosphate | cytosol | 2.3.1.51 | WP_086029146.1 or WP_086031340.1 | -
CDP-diacylglycerol synthetase (n-C14:0) | CTP + H+ + 1,2-ditetradecanoyl-sn-glycerol 3-phosphate => CDP-1,2-ditetradecanoylglycerol + Diphosphate | cytosol | 2.7.7.41 | WP_086030387.1 or WP_086030696.1 | -
Phosphatidylserine syntase (n-C14:0) | CDP-1,2-ditetradecanoylglycerol + L-Serine => CMP + H+ + Phosphatidylserine (ditetradecanoyl, n-C14:0) | cytosol | - | - | -
Phosphatidylserine decarboxylase (n-C14:0) | H+ + Phosphatidylserine (ditetradecanoyl, n-C14:0) => CO2 + Phosphatidylethanolamine (ditetradecanoyl, n-C14:0) | cytosol | - | WP_086030601.1 | -
Glycerol-3-phosphate acyltransferase (C14:1) | Glycerol 3-phosphate + Cis-tetradec-7-enoyl-[acyl-carrier protein] (n-C14:1) => 1-tetradec-7-enoyl-sn-glycerol 3-phosphate + Acyl carrier protein | cytosol | 2.3.1.15 | - | -
1-tetradec-7-enoyl-sn-glycerol 3-phosphate O-acyltransferase (n-C14:1) | 1-tetradec-7-enoyl-sn-glycerol 3-phosphate + Cis-tetradec-7-enoyl-[acyl-carrier protein] (n-C14:1) => Acyl carrier protein + 1,2-ditetradec-7-enoyl-sn-glycerol 3-phosphate | cytosol | 2.3.1.51 | WP_086029146.1 | -
Glycerol-3-phosphate acyltransferase (C16:0) | Glycerol 3-phosphate + Palmitoyl-ACP (n-C16:0ACP) => 1-hexadecanoyl-sn-glycerol 3-phosphate + Acyl carrier protein | cytosol | 2.3.1.15 | - | -
1-hexadecanoyl-sn-glycerol 3-phosphate O-acyltransferase (n-C16:0) | 1-hexadecanoyl-sn-glycerol 3-phosphate + Palmitoyl-ACP (n-C16:0ACP) => Acyl carrier protein + 1,2-dihexadecanoyl-sn-glycerol 3-phosphate | cytosol | 2.3.1.51 | WP_086029146.1 or WP_086031340.1 or WP_086031349.1 | -
CDP-diacylglycerol synthetase (n-C16:0) | CTP + H+ + 1,2-dihexadecanoyl-sn-glycerol 3-phosphate => CDP-1,2-dihexadecanoylglycerol + Diphosphate | cytosol | 2.7.7.41 | WP_086030387.1 or WP_086030696.1 | -
Phosphatidylserine syntase (n-C16:0) | CDP-1,2-dihexadecanoylglycerol + L-Serine => CMP + H+ + Phosphatidylserine (dihexadecanoyl, n-C16:0) | cytosol | 2.7.8.8 | - | -
Phosphatidylserine decarboxylase (n-C16:0) | H+ + Phosphatidylserine (dihexadecanoyl, n-C16:0) => CO2 + Phosphatidylethanolamine (dihexadecanoyl, n-C16:0) | cytosol | 4.1.1.65 | WP_086030601.1 | -
Glycerol-3-phosphate acyltransferase (C16:1) | Glycerol 3-phosphate + Cis-hexadec-9-enoyl-[acyl-carrier protein] (n-C16:1) => 1-hexadec-9-enoyl-sn-glycerol 3-phosphate + Acyl carrier protein | cytosol | 2.3.1.15 | - | -
1-hexadec-7-enoyl-sn-glycerol 3-phosphate O-acyltransferase (n-C16:1) | 1-hexadec-9-enoyl-sn-glycerol 3-phosphate + Cis-hexadec-9-enoyl-[acyl-carrier protein] (n-C16:1) => Acyl carrier protein + 1,2-dihexadec-9-enoyl-sn-glycerol 3-phosphate | cytosol | 2.3.1.51 | WP_086029146.1 or WP_086031340.1 or WP_086031349.1 | -
Glycerol-3-phosphate acyltransferase (C18:0) | Glycerol 3-phosphate + Octadecanoyl-ACP (n-C18:0ACP) => 1-octadecanoyl-sn-glycerol 3-phosphate + Acyl carrier protein | cytosol | 2.3.1.15 | - | -
1-octadecanoyl-sn-glycerol 3-phosphate O-acyltransferase (n-C18:0) | 1-octadecanoyl-sn-glycerol 3-phosphate + Octadecanoyl-ACP (n-C18:0ACP) => Acyl carrier protein + 1,2-dioctadecanoyl-sn-glycerol 3-phosphate | cytosol | 2.3.1.51 | WP_086029146.1 or WP_086031340.1 or WP_086031349.1 | -
CDP-diacylglycerol synthetase (n-C18:0) | CTP + H+ + 1,2-dioctadecanoyl-sn-glycerol 3-phosphate => CDP-1,2-dioctadecanoylglycerol + Diphosphate | cytosol | 2.7.7.41 | WP_086030387.1 or WP_086030696.1 | -
Phosphatidylserine syntase (n-C18:0) | CDP-1,2-dioctadecanoylglycerol + L-Serine => CMP + H+ + Phosphatidylserine (dioctadecanoyl, n-C18:0) | cytosol | 2.7.8.8 | - | -
Phosphatidylserine decarboxylase (n-C18:0) | H+ + Phosphatidylserine (dioctadecanoyl, n-C18:0) => CO2 + Phosphatidylethanolamine (dioctadecanoyl, n-C18:0) | cytosol | 4.1.1.65 | WP_086030601.1 | -
Glycerol-3-phosphate acyltransferase (C18:1) | Glycerol 3-phosphate + Cis-octadec-11-enoyl-[acyl-carrier protein] (n-C18:1) => 1-octadec-11-enoyl-sn-glycerol 3-phosphate + Acyl carrier protein | cytosol | 2.3.1.15 | - | -
1-octadec-7-enoyl-sn-glycerol 3-phosphate O-acyltransferase (n-C18:1) | 1-octadec-11-enoyl-sn-glycerol 3-phosphate + Cis-octadec-11-enoyl-[acyl-carrier protein] (n-C18:1) => Acyl carrier protein + 1,2-dioctadec-11-enoyl-sn-glycerol 3-phosphate | cytosol | 2.3.1.51 | WP_086029146.1 or WP_086031340.1 or WP_086031349.1 | -
CDP-diacylglycerol synthetase (n-C18:1) | CTP + H+ + 1,2-dioctadec-11-enoyl-sn-glycerol 3-phosphate => CDP-1,2-dioctadec-11-enoylglycerol + Diphosphate | cytosol | 2.7.7.41 | WP_086030387.1 or WP_086030696.1 | -
Phosphatidylserine syntase (n-C18:1) | CDP-1,2-dioctadec-11-enoylglycerol + L-Serine => CMP + H+ + Phosphatidylserine (dioctadec-11-enoyl, n-C18:1) | cytosol | 2.7.8.8 | - | -
Phosphatidylserine decarboxylase (n-C18:1) | H+ + Phosphatidylserine (dioctadec-11-enoyl, n-C18:1) => CO2 + Phosphatidylethanolamine (dioctadec-11-enoyl, n-C18:1) | cytosol | 4.1.1.65 | WP_086030601.1 | -
Glycerol-3-phosphate dehydrogenase (NAD) | Glycerol 3-phosphate + NAD+ <=> Dihydroxyacetone phosphate + H+ + NADH | cytosol | 1.1.1.94 | WP_086029828.1 | -
Glycerol 3 phosphate dehydrogenase  menaquinone 7 | Glycerol 3-phosphate + Menaquinone 7 => Dihydroxyacetone phosphate + Menaquinol 7 | cytosol | - | WP_086029822.1 | -
Glycerophosphodiester phosphodiesterase (Glycerophosphocholine) | Sn-Glycero-3-phosphocholine + H2O => Choline + Glycerol 3-phosphate + H+ | periplasm | 3.1.4.46 | WP_086029698.1 | -
Glycerophosphodiester phosphodiesterase (Glycerophosphoserine) | Glycerophosphoserine + H2O => Glycerol 3-phosphate + H+ + L-Serine | cytosol | 3.1.4.46 | WP_086029698.1 | -
Glycerophosphodiester phosphodiesterase (Glycerophosphoserine) | Glycerophosphoserine + H2O => Glycerol 3-phosphate + H+ + L-Serine | periplasm | 3.1.4.46 | WP_086029698.1 | -
Glycerophosphodiester phosphodiesterase (Glycerophosphoinositol) | Sn-Glycero-3-phospho-1-inositol + H2O => Glycerol 3-phosphate + H+ + Myo-Inositol | cytosol | 3.1.4.44 | WP_086029698.1 | -
Glycerophosphodiester phosphodiesterase (Glycerophosphoinositol) | Sn-Glycero-3-phospho-1-inositol + H2O => Glycerol 3-phosphate + H+ + Myo-Inositol | periplasm | 3.1.4.44 | WP_086029698.1 | -
Lysophospholipase L2 (2-acylglycerophosphoethanolamine, n-C16:0) | 2-Acyl-sn-glycero-3-phosphoethanolamine (n-C16:0) + H2O => Sn-Glycero-3-phosphoethanolamine + H+ + Hexadecanoate (n-C16:0) | cytosol | 3.1.1.5 | WP_086031561.1 | -
Glycerophosphodiester phosphodiesterase (Glycerophosphoethanolamine) | Sn-Glycero-3-phosphoethanolamine + H2O => Ethanolamine + Glycerol 3-phosphate + H+ | cytosol | 3.1.4.46 | WP_086029698.1 | -
2-acyl-glycerophospho-glycerol acyltransferase (n-C16:0) | 2-Acyl-sn-glycero-3-phosphoglycerol (n-C16:0) + ATP + Hexadecanoate (n-C16:0) => AMP + Phosphatidylglycerol (dihexadecanoyl, n-C16:0) + Diphosphate | cytosol | - | - | -
Lysophospholipase L2 (2-acylglycerophosphoethanolamine, n-C18:0) | 2-Acyl-sn-glycero-3-phosphoethanolamine (n-C18:0) + H2O => Sn-Glycero-3-phosphoethanolamine + H+ + Octadecanoate (n-C18:0) | cytosol | 3.1.1.5 | WP_086031561.1 | -
2-acyl-glycerophospho-glycerol acyltransferase (n-C18:0) | 2-Acyl-sn-glycero-3-phosphoglycerol (n-C18:0) + ATP + Octadecanoate (n-C18:0) => AMP + Phosphatidylglycerol (dioctadecanoyl, n-C18:0) + Diphosphate | cytosol | - | - | -
Lysophospholipase L2 (2-acylglycerophosphoglycerol, n-C14:1) | 2-Acyl-sn-glycero-3-phosphoglycerol (n-C14:1) + H2O => Glycerophosphoglycerol + H+ + Tetradecenoate (n-C14:1) | cytosol | - | - | -
Glycerophosphodiester phosphodiesterase (Glycerophosphoglycerol) | Glycerophosphoglycerol + H2O => Glycerol + Glycerol 3-phosphate + H+ | cytosol | 3.1.4.46 | WP_086029698.1 | -
2-acyl-glycerophospho-ethanolamine acyltransferase (n-C14:1) | 2-Acyl-sn-glycero-3-phosphoethanolamine (n-C14:1) + ATP + Tetradecenoate (n-C14:1) => AMP + Phosphatidylethanolamine (ditetradec-7-enoyl, n-C14:1) + Diphosphate | cytosol | - | - | -
2-acyl-glycerophospho-glycerol acyltransferase (n-C14:1) | 2-Acyl-sn-glycero-3-phosphoglycerol (n-C14:1) + ATP + Tetradecenoate (n-C14:1) => AMP + Phosphatidylglycerol (ditetradec-7-enoyl, n-C14:1) + Diphosphate | cytosol | - | - | -
Phosphatidate phosphatase (periplasmic, n-C14:1) | H2O + 1,2-ditetradec-7-enoyl-sn-glycerol 3-phosphate => 1,2-Diacyl-sn-glycerol (ditetradec-7-enoyl, n-C14:1) + Phosphate | periplasm | - | - | -
Phosphatidate phosphatase (periplasmic, n-C16:1) | H2O + 1,2-dihexadec-9-enoyl-sn-glycerol 3-phosphate => 1,2-Diacyl-sn-glycerol (dihexadec-9-enoyl, n-C16:1) + Phosphate | periplasm | - | - | -
Phosphatidylglycerol phosphate phosphatase (periplasm, n-C14:1) | H2O + Phosphatidylglycerophosphate (ditetradec-7-enoyl, n-C14:1) => Phosphatidylglycerol (ditetradec-7-enoyl, n-C14:1) + Phosphate | periplasm | - | - | -
Phospholipase A1 (phosphatidylglycerol, n-C14:1) (periplasm) | H2O + Phosphatidylglycerol (ditetradec-7-enoyl, n-C14:1) => 2-Acyl-sn-glycero-3-phosphoglycerol (n-C14:1) + H+ + Tetradecenoate (n-C14:1) | periplasm | - | - | -
Phosphatidylglycerol phosphate phosphatase (periplasm, n-C16:1) | H2O + Phosphatidylglycerophosphate (dihexadec-9-enoyl, n-C16:1) => Phosphatidylglycerol (dihexadec-9-enoyl, n-C16:1) + Phosphate | periplasm | 3.1.3.27 | - | -
Phospholipase A1 (phosphatidylglycerol, n-C16:1) (periplasm) | H2O + Phosphatidylglycerol (dihexadec-9-enoyl, n-C16:1) => 2-Acyl-sn-glycero-3-phosphoglycerol (n-C16:1) + H+ + Hexadecenoate (n-C16:1) | periplasm | - | - | -
Phospholipase A2 (phosphatidylglycerol, n-C16:1) (periplasm) | H2O + Phosphatidylglycerol (dihexadec-9-enoyl, n-C16:1) => 1-Acyl-sn-glycero-3-phosphoglycerol (n-C16:1) + H+ + Hexadecenoate (n-C16:1) | periplasm | - | - | -
Lysophospholipase L1 (2-acylglycerophosphoglycerol, n-C16:1) (periplasm) | 1-Acyl-sn-glycero-3-phosphoglycerol (n-C16:1) + H2O => Glycerophosphoglycerol + H+ + Hexadecenoate (n-C16:1) | periplasm | - | - | -
Glycerophosphodiester phosphodiesterase (Glycerophosphoglycerol) | Glycerophosphoglycerol + H2O => Glycerol + Glycerol 3-phosphate + H+ | periplasm | 3.1.4.46 | WP_086029698.1 | -
Phospholipase A1 (phosphatidylethanolamine, n-C14:1) (periplasm) | H2O + Phosphatidylethanolamine (ditetradec-7-enoyl, n-C14:1) => 2-Acyl-sn-glycero-3-phosphoethanolamine (n-C14:1) + H+ + Tetradecenoate (n-C14:1) | periplasm | - | - | -
Phospholipase A1 (phosphatidylethanolamine, n-C16:0) (periplasm) | H2O + Phosphatidylethanolamine (dihexadecanoyl, n-C16:0) => 2-Acyl-sn-glycero-3-phosphoethanolamine (n-C16:0) + H+ + Hexadecanoate (n-C16:0) | periplasm | 3.1.1.32 | - | -
Phospholipase A1 (phosphatidylethanolamine, n-C18:0) (periplasm) | H2O + Phosphatidylethanolamine (dioctadecanoyl, n-C18:0) => 2-Acyl-sn-glycero-3-phosphoethanolamine (n-C18:0) + H+ + Octadecanoate (n-C18:0) | periplasm | 3.1.1.32 | - | -
Phospholipase A1 (phosphatidylglycerol, n-C12:0) (periplasm) | H2O + Phosphatidylglycerol (didodecanoyl, n-C12:0) => 2-Acyl-sn-glycero-3-phosphoglycerol (n-C12:0) + Dodecanoate (n-C12:0) + H+ | periplasm | - | - | -
Phospholipase A1 (phosphatidylglycerol, n-C14:0) (periplasm) | H2O + Phosphatidylglycerol (ditetradecanoyl, n-C14:0) => 2-Acyl-sn-glycero-3-phosphoglycerol (n-C14:0) + H+ + Tetradecanoate (n-C14:0) | periplasm | - | - | -
Phospholipase A1 (phosphatidylglycerol, n-C16:0) (periplasm) | H2O + Phosphatidylglycerol (dihexadecanoyl, n-C16:0) => 2-Acyl-sn-glycero-3-phosphoglycerol (n-C16:0) + H+ + Hexadecanoate (n-C16:0) | periplasm | - | - | -
Phospholipase A1 (phosphatidylglycerol, n-C18:0) (periplasm) | H2O + Phosphatidylglycerol (dioctadecanoyl, n-C18:0) => 2-Acyl-sn-glycero-3-phosphoglycerol (n-C18:0) + H+ + Octadecanoate (n-C18:0) | periplasm | - | - | -
Phospholipase A1 (phosphatidylglycerol, n-C18:1) (periplasm) | H2O + Phosphatidylglycerol (dioctadec-11-enoyl, n-C18:1) => 2-Acyl-sn-glycero-3-phosphoglycerol (n-C18:1) + H+ + Octadecenoate (n-C18:1) | periplasm | - | - | -
Phospholipase A2 (phosphatidylethanolamine, n-C12:0) (periplasm) | H2O + Phosphatidylethanolamine (didodecanoyl, n-C12:0) => 1-Acyl-sn-glycero-3-phosphoethanolamine (n-C12:0) + Dodecanoate (n-C12:0) + H+ | periplasm | - | - | -
Lysophospholipase L1 (2-acylglycerophosphoethanolamine, n-C12:0) (periplasm) | 1-Acyl-sn-glycero-3-phosphoethanolamine (n-C12:0) + H2O => Dodecanoate (n-C12:0) + Sn-Glycero-3-phosphoethanolamine + H+ | periplasm | - | - | -
Glycerophosphodiester phosphodiesterase (Glycerophosphoethanolamine) | Sn-Glycero-3-phosphoethanolamine + H2O => Ethanolamine + Glycerol 3-phosphate + H+ | periplasm | 3.1.4.46 | WP_086029698.1 | -
Phospholipase A2 (phosphatidylethanolamine, n-C14:0) (periplasm) | H2O + Phosphatidylethanolamine (ditetradecanoyl, n-C14:0) => 1-Acyl-sn-glycero-3-phosphoethanolamine (n-C14:0) + H+ + Tetradecanoate (n-C14:0) | periplasm | - | - | -
Lysophospholipase L1 (2-acylglycerophosphoethanolamine, n-C14:0) (periplasm) | 1-Acyl-sn-glycero-3-phosphoethanolamine (n-C14:0) + H2O => Sn-Glycero-3-phosphoethanolamine + H+ + Tetradecanoate (n-C14:0) | periplasm | - | - | -
Phospholipase A2 (phosphatidylethanolamine, n-C16:1) (periplasm) | H2O + Phosphatidylethanolamine (dihexadec-9enoyl, n-C16:1) => 1-Acyl-sn-glycero-3-phosphoethanolamine (n-C16:1) + H+ + Hexadecenoate (n-C16:1) | periplasm | - | - | -
Lysophospholipase L1 (2-acylglycerophosphoethanolamine, n-C16:1) (periplasm) | 1-Acyl-sn-glycero-3-phosphoethanolamine (n-C16:1) + H2O => Sn-Glycero-3-phosphoethanolamine + H+ + Hexadecenoate (n-C16:1) | periplasm | - | - | -
Phospholipase A2 (phosphatidylethanolamine, n-C18:1) (periplasm) | H2O + Phosphatidylethanolamine (dioctadec-11-enoyl, n-C18:1) => 1-Acyl-sn-glycero-3-phosphoethanolamine (n-C18:1) + H+ + Octadecenoate (n-C18:1) | periplasm | - | - | -
Lysophospholipase L1 (2-acylglycerophosphoethanolamine, n-C18:1) (periplasm) | 1-Acyl-sn-glycero-3-phosphoethanolamine (n-C18:1) + H2O => Sn-Glycero-3-phosphoethanolamine + H+ + Octadecenoate (n-C18:1) | periplasm | - | - | -

Genes: WP_086029146.1, WP_086031340.1, WP_086031349.1, WP_086030387.1, WP_086030696.1, WP_086029828.1, WP_086029822.1, WP_086029698.1, WP_086031561.1, WP_086030601.1

Subsystem: Glycerophospholipid metabolism